PD-L1 expression and PD-1 checkpoint pathway in cancer - Pteropus vampyrus (large flying fox)
KEGG pathway pvp05235
Organism: Pteropus vampyrus (large flying fox) (Eukaryotes > Animals > Mammals > Chiroptera)
Derived from the reference map by orthology, which does not show that the pathway is active here.
Class: Human Diseases > Cancer: overview

Programmed cell death 1 (PD1) and its ligand (PDL1) are key regulatory physiological immune checkpoints that maintain self-tolerance in the organism by regulating the degree of activation of T and B  cells amongst other immune cell types. In solid tumors, the PD-1/PD-L1 inhibitory pathway can be (mis-)used to silence the immune system by increasing the expression of PD-L1 on the tumor cell surface. Up-regulation of PD-L1 is caused by activation of pro-survival pathways MAPK and PI3K/Akt as well as transcriptional factors HIF-1, STAT3 and NF-kappa B. The MAPK and PI3K signalling pathways are activated by gene mutations and growth factors. PD-L1 on tumor cells may then engage the PD-1 receptors resulting in suppression of T-cell mediated immune response. Therapeutic antibodies blocking the PD-1/PD-L1 pathway by targeting PD-L1 or PD-1 are highly effective in rescuing T cell anti-tumor effector functions.

## Interactions and regulation (reference wiring, genes placed by orthology)
- HIF1A induces expression of CD274.
- EGF activates 105306141 [EGFR].
- 105306141 [EGFR] activates HRAS/KRAS/NRAS and PIK3CD group (PIK3CD, PIK3CA, PIK3CB, PIK3R2, PIK3R1, 105297140 [PIK3R1_2_3]).
- PIK3CD group activates Phosphatidylinositol-3,4,5-trisphosphate.
- Phosphatidylinositol-3,4,5-trisphosphate activates AKT3/AKT1/105300159 [AKT].
- AKT3/AKT1/105300159 [AKT] activates CHUK/IKBKB/IKBKG by phosphorylation.
- AKT3/AKT1/105300159 [AKT] indirectly activates MTOR.
- MTOR activates RPS6KB1/RPS6KB2 by phosphorylation.
- CHUK/IKBKB/IKBKG phosphorylates NFKBIB/NFKBIA/NFKBIE.
- NFKBIB/NFKBIA/NFKBIE dissociates from NFKB1/RELA.
- NFKB1/RELA induces expression of CD274.
- HRAS/KRAS/NRAS activates RAF1.
- RAF1 activates MAP2K1/MAP2K2 by phosphorylation.
- MAP2K1/MAP2K2 activates MAPK1/MAPK3 by phosphorylation.
- MAPK1/MAPK3 activates FOS/JUN.
- FOS/JUN induces expression of CD274.
- EML4/ALK activates HRAS/KRAS/NRAS and PIK3CD group.
- PTEN has lost its interaction with Phosphatidylinositol-3,4,5-trisphosphate.
- IFNG activates IFNGR1/IFNGR2.
- IFNGR1/IFNGR2 activates HRAS/KRAS/NRAS, PIK3CD group and JAK1/JAK2.
- JAK1/JAK2 activates STAT1/STAT3 by phosphorylation.
- STAT1/STAT3 induces expression of CD274.
- TLR2/TLR4 activates the complex of MYD88 + TIRAP and the complex of TICAM1 + TICAM2.
- The complex of MYD88 + TIRAP indirectly activates TRAF6.
- TRAF6 indirectly activates MAP2K1/MAP2K2.
- MAPK1/MAPK3 activates NFATC1/NFATC2/NFATC3.
- NFATC1/NFATC2/NFATC3 induces expression of CD274.
- The complex of TICAM1 + TICAM2 indirectly activates CHUK/IKBKB/IKBKG.
- NFKB1/RELA dissociates from NFKBIB/NFKBIA/NFKBIE.
- CD274 activates PDCD1.
- PDCD1 binds PTPN6/PTPN11/105309828 [PTPN11].
- PTPN6/PTPN11/105309828 [PTPN11] indirectly induces expression of BATF3/BATF2/BATF.
- PTPN6/PTPN11/105309828 [PTPN11] indirectly inhibits CSNK2A2/CSNK2A1/CSNK2B.
- PTPN6/PTPN11/105309828 [PTPN11] inhibits 105308675 [PRKCQ].
- PTPN6/PTPN11/105309828 [PTPN11] inhibits PIK3CD group, 105306810 [ZAP70] and MAPK1/MAPK3 by dephosphorylation.
- CSNK2A2/CSNK2A1/CSNK2B inhibits PTEN.
- PTEN inhibits Phosphatidylinositol-3,4,5-trisphosphate by dephosphorylation.
- 105306810 [ZAP70] activates LAT by phosphorylation.
- LAT binds PLCG1.
- PLCG1 activates D-myo-Inositol 1,4,5-trisphosphate and Diacylglycerol.
- Diacylglycerol activates RASGRP1.
- RASGRP1 activates HRAS/KRAS/NRAS.
- MAPK1/MAPK3 activates FOS/JUN by phosphorylation.
- AKT3/AKT1/105300159 [AKT] activates JUN.
- JUN activates FOS/JUN.
- 105308675 [PRKCQ] activates NFKB1/RELA.
- CD4 binds LCK.
- LCK activates 105306810 [ZAP70] by phosphorylation.
- CD247 indirectly activates PIK3CD group.
- CD247 activates MAP3K3.
- MAP3K3 activates MAP2K3 and MAP2K6 by phosphorylation.
- MAP2K6 activates MAPK14/MAPK13/105308283 [P38] by phosphorylation.
- MAP2K3 activates MAPK14/MAPK13/105308283 [P38] by phosphorylation.
- Calcium cation activates PPP3CB group (PPP3CB, PPP3CA, PPP3CC, PPP3R1, PPP3R2) and RASGRP1.
- PPP3CB group activates NFATC2/NFATC1/NFATC3 by dephosphorylation.
- CD28 activates PIK3CD group and 105308675 [PRKCQ].

## Genes
- NFKBIE (105288499): NF-kappa-B inhibitor epsilon [K05872]
- RASGRP1 (105288616): RAS guanyl-releasing protein 1 [K04350]
- PPP3CB (105288852): serine/threonine-protein phosphatase 2B catalytic subunit beta isoform isoform X1 [K04348; EC 3.1.3.16]
- PTPN11 (105289236): tyrosine-protein phosphatase non-receptor type 11 [K07293; EC 3.1.3.48]
- STAT1 (105289309): signal transducer and activator of transcription 1-alpha/beta [K11220]
- MAPK1 (105289326): mitogen-activated protein kinase 1 isoform X2 [K04371; EC 2.7.11.24]
- IFNGR1 (105289469): interferon gamma receptor 1 [K05132]
- TRAF6 (105290063): TNF receptor-associated factor 6 [K03175; EC 2.3.2.27]
- LCK (105290574): tyrosine-protein kinase Lck isoform X1 [K05856; EC 2.7.10.2]
- TICAM2 (105290848): TIR domain-containing adapter molecule 2 [K05409]
- TLR2 (105291526): toll-like receptor 2 [K10159]
- TLR4 (105292652): toll-like receptor 4 [K10160]
- EML4 (105292939): echinoderm microtubule-associated protein-like 4 isoform X1 [K15420]
- NFKB1 (105293029): nuclear factor NF-kappa-B p105 subunit isoform X1 [K02580]
- PPP3CA (105293031): serine/threonine-protein phosphatase 2B catalytic subunit alpha isoform isoform X1 [K04348; EC 3.1.3.16]
- EGF (105293045): LOW QUALITY PROTEIN: pro-epidermal growth factor [K04357]
- PTEN (105293112): phosphatidylinositol 3,4,5-trisphosphate 3-phosphatase and dual-specificity protein phosphatase PTEN isoform X2 [K01110; EC 3.1.3.16, 3.1.3.48, 3.1.3.67]
- KRAS (105294059): GTPase KRas isoform X2 [K07827]
- MTOR (105294429): serine/threonine-protein kinase mTOR [K07203; EC 2.7.11.1]
- BATF3 (105295015): basic leucine zipper transcriptional factor ATF-like 3 isoform X2 [K09034]
- MYD88 (105295639): myeloid differentiation primary response protein MyD88 [K04729]
- PPP3R1 (105295781): calcineurin subunit B type 1 [K06268]
- IFNGR2 (105295851): interferon gamma receptor 2 isoform X1 [K05133]
- PTPN6 (105295941): tyrosine-protein phosphatase non-receptor type 6 [K05697; EC 3.1.3.48]
- CD4 (105295953): T-cell surface glycoprotein CD4 [K06454]
- NFATC2 (105296040): nuclear factor of activated T-cells, cytoplasmic 2 isoform X1 [K17332]
- PPP3R2 (105296266): calcineurin subunit B type 2 [K06268]
- PLCG1 (105296521): 1-phosphatidylinositol 4,5-bisphosphate phosphodiesterase gamma-1 [K01116; EC 3.1.4.11]
- PPP3CC (105296533): serine/threonine-protein phosphatase 2B catalytic subunit gamma isoform isoform X1 [K04348; EC 3.1.3.16]
- NRAS (105296550): GTPase NRas isoform X1 [K07828]
- PIK3R2 (105296605): phosphatidylinositol 3-kinase regulatory subunit beta [K02649]
- TIRAP (105296799): toll/interleukin-1 receptor domain-containing adapter protein [K05403]
- 105297140: phosphatidylinositol 3-kinase regulatory subunit gamma isoform X1 [K02649]
- MAP3K3 (105297731): mitogen-activated protein kinase kinase kinase 3 isoform X3 [K04421; EC 2.7.11.25]
- BATF2 (105297869): basic leucine zipper transcriptional factor ATF-like 2 isoform X1 [K09034]
- RELA (105297999): transcription factor p65 [K04735]
- JAK1 (105298360): tyrosine-protein kinase JAK1 isoform X1 [K11217; EC 2.7.10.2]
- CD28 (105298423): T-cell-specific surface glycoprotein CD28 isoform X1 [K06470]
- AKT3 (105298702): RAC-gamma serine/threonine-protein kinase isoform X1 [K04456; EC 2.7.11.1]
- MAP2K6 (105298936): dual specificity mitogen-activated protein kinase kinase 6 [K04433; EC 2.7.12.2]
- RAF1 (105299021): RAF proto-oncogene serine/threonine-protein kinase isoform X1 [K04366; EC 2.7.11.1]
- ALK (105299153): ALK tyrosine kinase receptor [K05119; EC 2.7.10.1]
- BATF (105299211): basic leucine zipper transcriptional factor ATF-like [K09034]
- FOS (105299213): proto-oncogene c-Fos [K04379]
- PIK3R1 (105299371): phosphatidylinositol 3-kinase regulatory subunit alpha isoform X3 [K02649]
- 105300159: RAC-beta serine/threonine-protein kinase isoform X2 [K04456; EC 2.7.11.1]
- NFKBIB (105300180): NF-kappa-B inhibitor beta [K02581]
- IKBKB (105301022): inhibitor of nuclear factor kappa-B kinase subunit beta [K07209; EC 2.7.11.10]
- MAPK14 (105301035): mitogen-activated protein kinase 14 isoform X1 [K04441; EC 2.7.11.24]
- MAPK13 (105301036): mitogen-activated protein kinase 13 [K04441; EC 2.7.11.24]
- TICAM1 (105301058): TIR domain-containing adapter molecule 1 [K05842]
- IFNG (105301262): interferon gamma [K04687]
- CD247 (105301511): T-cell surface glycoprotein CD3 zeta chain [K06453]
- RPS6KB1 (105302100): ribosomal protein S6 kinase beta-1 isoform X1 [K04688; EC 2.7.11.1]
- IKBKG (105302532): NF-kappa-B essential modulator [K07210]
- PDCD1 (105302966): programmed cell death protein 1 isoform X1 [K06744]
- NFATC1 (105303020): nuclear factor of activated T-cells, cytoplasmic 1 [K04446]
- CD274 (105303171): programmed cell death 1 ligand 1 isoform X1 [K06745]
- NFKBIA (105303182): NF-kappa-B inhibitor alpha [K04734]
- JAK2 (105303192): tyrosine-protein kinase JAK2 [K04447; EC 2.7.10.2]
- JUN (105303436): transcription factor AP-1 [K04448]
- AKT1 (105303899): RAC-alpha serine/threonine-protein kinase [K04456; EC 2.7.11.1]
- MAP2K3 (105304165): dual specificity mitogen-activated protein kinase kinase 3 [K04432; EC 2.7.12.2]
- MAPK3 (105304566): mitogen-activated protein kinase 3 isoform X1 [K04371; EC 2.7.11.24]
- LAT (105304587): linker for activation of T-cells family member 1 [K07362]
- CHUK (105304619): inhibitor of nuclear factor kappa-B kinase subunit alpha isoform X1 [K04467; EC 2.7.11.10]
- CSNK2B (105305340): casein kinase II subunit beta [K03115]
- CSNK2A2 (105305378): casein kinase II subunit alpha' [K03097; EC 2.7.11.1]
- CSNK2A1 (105305487): casein kinase II subunit alpha [K03097; EC 2.7.11.1]
- NFATC3 (105305747): nuclear factor of activated T-cells, cytoplasmic 3 isoform X1 [K17333]
- HRAS (105305933): GTPase HRas isoform X1 [K02833]
- 105306141: epidermal growth factor receptor-like [K04361; EC 2.7.10.1]
- STAT3 (105306294): signal transducer and activator of transcription 3 isoform X1 [K04692]
- RPS6KB2 (105306550): ribosomal protein S6 kinase beta-2 isoform X1 [K04688; EC 2.7.11.1]
- MAP2K2 (105306744): dual specificity mitogen-activated protein kinase kinase 2 [K04369; EC 2.7.12.2]
- 105306810: tyrosine-protein kinase ZAP-70 [K07360; EC 2.7.10.2]
- PIK3CD (105307215): phosphatidylinositol 4,5-bisphosphate 3-kinase catalytic subunit delta isoform isoform X1 [K00922; EC 2.7.1.153]
- PIK3CA (105307575): phosphatidylinositol 4,5-bisphosphate 3-kinase catalytic subunit alpha isoform [K00922; EC 2.7.1.153]
- 105308283: mitogen-activated protein kinase 11 isoform X2 [K04441; EC 2.7.11.24]
- 105308675: protein kinase C theta type-like [K18052; EC 2.7.11.13]
- HIF1A (105308691): hypoxia-inducible factor 1-alpha isoform X2 [K08268]
- PIK3CB (105308956): phosphatidylinositol 4,5-bisphosphate 3-kinase catalytic subunit beta isoform isoform X2 [K00922; EC 2.7.1.153]
- CD3E (105309263): T-cell surface glycoprotein CD3 epsilon chain [K06451]
- MAP2K1 (105309827): dual specificity mitogen-activated protein kinase kinase 1 isoform X1 [K04368; EC 2.7.12.2]
- 105309828: tyrosine-protein phosphatase non-receptor type 11-like [K07293; EC 3.1.3.48]
- CD3D (105310192): T-cell surface glycoprotein CD3 delta chain [K06450]
- CD3G (105310193): T-cell surface glycoprotein CD3 gamma chain [K06452]

## Compounds on the reference map, across all species
Calcium cation; Diacylglycerol; D-myo-Inositol 1,4,5-trisphosphate; Phosphatidylinositol-3,4,5-trisphosphate

## Related pathways
- MAPK signaling pathway; Calcium signaling pathway; HIF-1 signaling pathway; PI3K-Akt signaling pathway; Cell adhesion molecule (CAM) interaction; Toll-like receptor signaling pathway; T cell receptor signaling pathway
